Organism: Mesobacillus boroniphilus JCM 21738. Proteins placed by automatic annotation (unreviewed entries).

Sub-pathway: D-fructose 6-phosphate from N-acetylneuraminate
Step 5 of 5: glucosamine-6-phosphate deaminase (EC 3.5.99.6). Genes: nagB (JCM21738_1631, W4RKN4)
  alpha-D-glucosamine 6-phosphate + H2O = beta-D-fructose 6-phosphate + NH4(+) [RHEA:12172]

Pathway: N-acetylneuraminate degradation (amino-sugar metabolism) in Mesobacillus boroniphilus JCM 21738.
